Folate biosynthesis in Geodermatophilus obscurus DSM 43160

Genome GCF_000025345.1 (Actinomycetota); 7 of 9 orthologous groups present.

- FolE, GTP cyclohydrolase I (COG0302; EC 3.5.4.16): GOBS_RS03090 (WP_243697717.1, 192 aa)
- NIF3, GTP cyclohydrolase II (COG0327; EC 3.5.4.16): GOBS_RS16970 (WP_012949490.1, 273 aa)
- FolB, Dihydroneopterin aldolase (COG1539; EC 4.1.2.25): GOBS_RS03100 (WP_012946840.1, 128 aa)
- FolK, 7,8-dihydro-6-hydroxymethylpterin-pyrophosphokinase (COG0801; EC 2.7.6.3): GOBS_RS03105 (WP_012946841.1, 168 aa)
- FolP, Dihydropteroate synthase (COG0294; EC 2.5.1.15): GOBS_RS01455 (WP_012946538.1, 291 aa), GOBS_RS03095 (WP_012946839.1, 286 aa), GOBS_RS14065 (WP_012948936.1, 290 aa), GOBS_RS14175 (WP_012948955.1, 277 aa)
- FolC, Folylpolyglutamate synthase/Dihydrofolate synthase (COG0285; EC 6.3.2.12;EC 6.3.2.17): GOBS_RS07810 (WP_012947741.1, 447 aa), GOBS_RS14045 (WP_012948932.1, 458 aa)
- FolA, Dihydrofolate reductase (COG0262; EC 1.5.1.3): GOBS_RS00665 (WP_012946383.1, 212 aa), GOBS_RS06980 (WP_012947589.1, 187 aa), GOBS_RS09940 (WP_041242113.1, 207 aa), GOBS_RS10775 (WP_012948320.1, 177 aa), GOBS_RS11430 (WP_012948448.1, 185 aa), GOBS_RS11435 (WP_012948449.1, 213 aa), GOBS_RS15600 (WP_012949227.1, 183 aa), GOBS_RS16170 (WP_049788334.1, 135 aa), GOBS_RS16870 (WP_012949472.1, 188 aa), GOBS_RS17650 (WP_012949625.1, 186 aa), GOBS_RS18885 (WP_012949873.1, 182 aa), GOBS_RS19220 (WP_012949938.1, 176 aa), GOBS_RS19430 (WP_012949976.1, 208 aa)
Not found in this genome: FolE2 (COG1469), PhoA (COG1785)
